Acetyl-CoA biosynthesis in Duncaniella freteri

Class: Metabolic intermediate biosynthesis. Proteins placed by automatic annotation (unreviewed entries).

Sub-pathway: acetyl-CoA from acetate
Step 1 of 2: acetate kinase (EC 2.7.2.1). Genes: ackA (EZ315_10670, A0A4Z0V3C9)
  acetate + ATP = acetyl phosphate + ADP [RHEA:11352]
